Nucleotide Salvage Pathway in Methylosarcina lacus LW14
Subsystem of EMBL GEMs Methylosarcina lacus LW14, a genome-scale metabolic model of Methylosarcina lacus LW14. It holds 80 reactions and 50 genes.
The model file names no subsystems; reactions are grouped by the subsystem or pathway that their identifiers have in BiGG, VMH, KEGG or MetaCyc, so a group may be only a fragment of its pathway.

- AMP + ATP <-> 2 ADP in the cytosol. Adenylate kinase (EC 2.7.4.3), encoded by WP_024296621.1.
- ATP -> CAMP + Diphosphate in the cytosol. Adenylate cyclase (EC 4.6.1.1), encoded by WP_029646332.1 or (WP_024298581.1 and WP_024299536.1).
- CAMP + H2O -> AMP + H+ in the cytosol. 3',5'-cyclic-nucleotide phosphodiesterase (EC 3.1.4.53), encoded by WP_024298795.1 or WP_084480155.1.
- 2 ATP + H+ -> P1,P4-Bis(5'-adenosyl) tetraphosphate + Diphosphate in the cytosol. Ap4A synthetase (EC 2.7.7), encoded by WP_024299401.1.
- P1,P4-Bis(5'-adenosyl) tetraphosphate + H2O -> 2 ADP + 2 H+ in the cytosol. Ap4A hydrolase (EC 3.6.1.41), encoded by WP_024298245.1.
- ATP + H+ + H2O -> ITP + Ammonium in the cytosol. ATP amine hydrolysis (spontaneous) (EC 3.5.4.18), spontaneous (no gene).
- AMP + ITP <-> ADP + IDP in the cytosol. Adentylate kinase (ITP), no gene assigned.
- H2O + ITP -> H+ + IDP + Phosphate in the cytosol. Nucleoside-triphosphatase (ITP) (EC 3.6.1.5), encoded by WP_024297197.1.
- H2O + ITP -> H+ + IMP + Diphosphate in the cytosol. Nucleoside triphosphate pyrophosphorylase (itp) (EC 3.6.1.8), encoded by WP_029646721.1.
- H2O + IMP -> Inosine + Phosphate in the cytosol. 5'-nucleotidase (IMP) (EC 3.1.3.5), encoded by WP_024296618.1 or WP_024300273.1.
- Inosine + Phosphate <-> Hypoxanthine + Alpha-D-Ribose 1-phosphate in the cytosol. Purine-nucleoside phosphorylase (Inosine) (EC 2.4.2.15), no gene assigned.
- H2O + Hypoxanthine + Nicotinamide adenine dinucleotide -> H+ + Nicotinamide adenine dinucleotide - reduced + Xanthine in the cytosol. Hypoxanthine dehydrogenase (EC 1.17.1.4), encoded by WP_024298162.1 or WP_024299117.1 or WP_024299118.1.
- H2O + Nicotinamide adenine dinucleotide + Xanthine -> H+ + Nicotinamide adenine dinucleotide - reduced + Urate in the cytosol. Xanthine dehydrogenase (EC 1.17.1.4), encoded by WP_024298162.1 or WP_024299117.1 or WP_024299118.1.
- 5-Phospho-alpha-D-ribose 1-diphosphate + Xanthine -> Diphosphate + Xanthosine 5'-phosphate in the cytosol. Xanthine phosphoribosyltransferase (EC 2.4.2.8), encoded by WP_024299112.1.
- H2O + Xanthosine 5'-phosphate -> Phosphate + Xanthosine in the cytosol. 5'-nucleotidase (XMP) (EC 3.1.3.5), encoded by WP_024296618.1 or WP_024300273.1.
- Hypoxanthine + 5-Phospho-alpha-D-ribose 1-diphosphate -> IMP + Diphosphate in the cytosol. Hypoxanthine phosphoribosyltransferase (Hypoxanthine) (EC 2.4.2.8), encoded by WP_024299112.1 or WP_024300288.1.
- Deoxyinosine + Phosphate <-> 2-Deoxy-D-ribose 1-phosphate + Hypoxanthine in the cytosol. Purine-nucleoside phosphorylase (Deoxyinosine) (EC 2.4.2.4), no gene assigned.
- Deoxyuridine + Phosphate <-> 2-Deoxy-D-ribose 1-phosphate + Uracil in the cytosol. Deoxyuridine phosphorylase (EC 2.4.2.4), encoded by WP_024297413.1.
- Deoxyguanosine + Phosphate <-> 2-Deoxy-D-ribose 1-phosphate + Guanine in the cytosol. Purine-nucleoside phosphorylase (Deoxyguanosine) (EC 2.4.2.4), no gene assigned.
- Phosphate + Thymidine <-> 2-Deoxy-D-ribose 1-phosphate + Thymine in the cytosol. Thymidine phosphorylase (EC 2.4.2.4), encoded by WP_024297413.1.
- Guanine + H+ + H2O -> Ammonium + Xanthine in the cytosol. Guanine deaminase (EC 3.5.4.3), encoded by WP_029646761.1.
- Guanine + 5-Phospho-alpha-D-ribose 1-diphosphate -> GMP + Diphosphate in the cytosol. Guanine phosphoribosyltransferase (EC 2.4.2.8), encoded by WP_024297879.1 or WP_024299112.1 or WP_024300288.1.
- GMP + H2O -> Guanosine + Phosphate in the cytosol. 5'-nucleotidase (GMP) (EC 3.1.3.5), encoded by WP_024296618.1 or WP_024300273.1.
- Guanosine + Phosphate <-> Guanine + Alpha-D-Ribose 1-phosphate in the cytosol. Purine-nucleoside phosphorylase (Guanosine) (EC 2.4.2.15), no gene assigned.
- Adenosine + Phosphate <-> Adenine + Alpha-D-Ribose 1-phosphate in the cytosol. Purine-nucleoside phosphorylase (Adenosine) (EC 2.4.2.1), encoded by WP_024297885.1.
- Adenine + 5-Phospho-alpha-D-ribose 1-diphosphate -> AMP + Diphosphate in the cytosol. Adenine phosphoribosyltransferase (EC 2.4.2.8), encoded by WP_024297879.1.
- Phosphate + Uridine <-> Alpha-D-Ribose 1-phosphate + Uracil in the cytosol. Pyrimidine-nucleoside phosphorylase (uracil) (EC 2.4.2.3), no gene assigned.
- 5-Phospho-alpha-D-ribose 1-diphosphate + Uracil -> Diphosphate + UMP in the cytosol. Uracil phosphoribosyltransferase (EC 2.4.2.9), encoded by WP_024296847.1.
- H2O + UMP -> Phosphate + Uridine in the cytosol. 5'-nucleotidase (UMP) (EC 3.1.3.5), encoded by WP_024296618.1 or WP_024300273.1.
- ATP + UMP <-> ADP + UDP in the cytosol. UMP kinase (EC 2.7.4.4), encoded by WP_024296914.1 or WP_024297354.1 or WP_024298757.1.
- Cytosine + H+ + H2O -> Ammonium + Uracil in the cytosol. Cytosine deaminase (EC 3.5.4.1), encoded by WP_024298603.1 or WP_024299242.1.
- ATP + CMP <-> ADP + CDP in the cytosol. Cytidylate kinase (CMP) (EC 2.7.4.25), encoded by WP_024297354.1 or WP_024298757.1.
- ATP + CDP <-> ADP + CTP in the cytosol. Nucleoside-diphosphate kinase (ATP:CDP) (EC 2.7.4.6), encoded by WP_024297919.1.
- CTP + H2O -> CDP + H+ + Phosphate in the cytosol. Nucleoside-triphosphatase (CTP) (EC 3.6.1.5), encoded by WP_024297197.1.
- CDP + Reduced thioredoxin -> DCDP + H2O + Oxidized thioredoxin in the cytosol. Ribonucleoside-diphosphate reductase (CDP) (EC 1.17.4.1), encoded by WP_024297504.1 or WP_024299189.1.
- ATP + DCMP <-> ADP + DCDP in the cytosol. Cytidylate kinase (dCMP) (EC 2.7.4.25), encoded by WP_024297354.1 or WP_024298757.1.
- ATP + DCDP <-> ADP + DCTP in the cytosol. Nucleoside-diphosphate kinase (ATP:dCDP) (EC 2.7.4.6), encoded by WP_024297919.1.
- DCTP + H+ + H2O -> DUTP + Ammonium in the cytosol. DCTP deaminase (EC 3.5.4.13), encoded by WP_024298810.1.
- DUTP + H2O -> DUMP + H+ + Diphosphate in the cytosol. DUTP diphosphatase (EC 3.6.1.23), encoded by WP_024298020.1.
- DUMP + H2O -> Deoxyuridine + Phosphate in the cytosol. 5'-nucleotidase (dUMP) (EC 3.1.3.89), encoded by WP_024296618.1 or WP_024298819.1.
- ATP + Deoxyuridine -> ADP + DUMP + H+ in the cytosol. Deoxyuridine kinase (ATP:Deoxyuridine) (EC 2.7.1.21), no gene assigned.
- DUMP + 5,10-Methylenetetrahydrofolate -> 7,8-Dihydrofolate + DTMP in the cytosol. Thymidylate synthase (EC 2.1.1.45), encoded by WP_024299507.1.
- ATP + DTMP <-> ADP + DTDP in the cytosol. DTMP kinase (EC 2.7.4.9), no gene assigned.
- ATP + DTDP <-> ADP + DTTP in the cytosol. Nucleoside-diphosphate kinase (ATP:dTDP) (EC 2.7.4.6), encoded by WP_024297919.1.
- DTTP + H2O -> DTMP + H+ + Diphosphate in the cytosol. Nucleoside triphosphate pyrophosphorylase (dttp) (EC 3.6.1.19), encoded by WP_036282362.1.
- DTMP + H2O -> Phosphate + Thymidine in the cytosol. 5'-nucleotidase (dTMP) (EC 3.1.3.89), encoded by WP_024296618.1 or WP_024298819.1.
- ATP + DUMP <-> ADP + DUDP in the cytosol. Uridylate kinase (dUMP) (EC 2.7.4.9), encoded by WP_024296914.1.
- ATP + DUDP <-> ADP + DUTP in the cytosol. Nucleoside-diphosphate kinase (ATP:dUDP) (EC 2.7.4.6), encoded by WP_024297919.1.
- DCTP + H2O -> DCMP + H+ + Diphosphate in the cytosol. Nucleoside triphosphate pyrophosphorylase (dctp) (EC 3.6.1.65), encoded by WP_024299158.1 or WP_036282362.1.
- DCMP + H2O -> Deoxycytidine + Phosphate in the cytosol. 5'-nucleotidase (dCMP) (EC 3.1.3.89), encoded by WP_024296618.1 or WP_024298819.1.
- CTP + H2O -> CMP + H+ + Diphosphate in the cytosol. Nucleoside triphosphate pyrophosphorylase (ctp) (EC 3.6.1.8), encoded by WP_024299158.1 or WP_036282362.1.
- CTP + 2 Flavodoxin reduced + 2 H+ -> DCTP + 2 Flavodoxin semi oxidized + H2O in the cytosol. Ribonucleoside-triphosphate reductase (CTP) (flavodoxin), no gene assigned.
- 2 GTP -> 2 Diphosphate + Cyclic diguanosine monophosphate in the cytosol. Diguanylate cyclase, encoded by WP_024296714.1 or WP_024297040.1 or WP_024298255.1 or WP_024298388.1 or WP_024298550.1 or WP_024299199.1 or WP_024299396.1 or WP_024299871.1 or WP_084480053.1 or WP_084480217.1.
- GTP + H+ + H2O -> Ammonium + XTP in the cytosol. GTP amine hydrolysis (spontaneous), spontaneous (no gene).
- H2O + XTP -> H+ + Diphosphate + Xanthosine 5'-phosphate in the cytosol. Nucleoside triphosphate pyrophosphorylase (xtp) (EC 3.6.1.66), encoded by WP_029646721.1.
- H2O + 5-Phosphoguanylyl(3->5)guanosine -> 2 GMP + H+ in the cytosol. Linear diguanylate phosphodiesterase, no gene assigned.
- ATP + GDP <-> ADP + GTP in the cytosol. Nucleoside-diphosphate kinase (ATP:GDP) (EC 2.7.4.6), encoded by WP_024297919.1.
- ATP + UDP <-> ADP + UTP in the cytosol. Nucleoside-diphosphate kinase (ATP:UDP) (EC 2.7.4.6), encoded by WP_024297919.1.
- H2O + UTP -> H+ + Diphosphate + UMP in the cytosol. Nucleoside triphosphate pyrophosphorylase (utp) (EC 3.6.1.8), encoded by WP_036282362.1.
- ATP + H+ + Nicotinate D-ribonucleotide <-> Deamino-NAD+ + Diphosphate in the cytosol. Nicotinate-nucleotide adenylyltransferase (EC 2.7.7.18), encoded by WP_024297698.1.
- CMP + H2O -> Cytidine + Phosphate in the cytosol. 5'-nucleotidase (CMP) (EC 3.1.3.91), encoded by WP_024296618.1 or WP_024300273.1.
- AMP + H2O -> Adenosine + Phosphate in the cytosol. 5'-nucleotidase (AMP) (EC 3.1.3.5), encoded by WP_024296618.1 or WP_024300273.1.
- Adenosine + ATP -> ADP + AMP + H+ in the cytosol. Adenosine kinase (EC 2.7.1.74), encoded by WP_024298488.1.
- GTP + H2O -> GDP + H+ + Phosphate in the cytosol. Nucleoside-triphosphatase (GTP) (EC 3.6.5.6), encoded by WP_024297197.1.
- GTP + H2O -> GMP + H+ + Diphosphate in the cytosol. Nucleoside triphosphate pyrophosphorylase (gtp) (EC 3.6.1.8), encoded by WP_024296986.1 or WP_036282362.1.
- ATP + H2O -> AMP + H+ + Diphosphate in the cytosol. Nucleoside triphosphate pyrophosphorylase (atp) (EC 3.6.1.8), encoded by WP_036282362.1.
- ADP + Reduced thioredoxin -> DADP + H2O + Oxidized thioredoxin in the cytosol. Ribonucleoside-diphosphate reductase (ADP) (EC 1.17.4.1), encoded by WP_024297504.1 or WP_024299189.1.
- ATP + DAMP <-> ADP + DADP in the cytosol. Deoxyadenylate kinase (EC 2.7.4.3), encoded by WP_024296621.1 or WP_024298694.1.
- ATP + DADP <-> ADP + DATP in the cytosol. Nucleoside-diphosphate kinase (ATP:dADP) (EC 2.7.4.6), encoded by WP_024297919.1.
- DATP + H+ + H2O -> DITP + Ammonium in the cytosol. DATP amine hydrolysis (spontaneous), spontaneous (no gene).
- DITP + H2O -> DIMP + H+ + Diphosphate in the cytosol. Nucleoside triphosphate pyrophosphorylase (ditp) (EC 3.6.1.66), encoded by WP_029646721.1.
- DIMP + H2O -> Deoxyinosine + Phosphate in the cytosol. 5'-nucleotidase (dIMP), encoded by WP_024296618.1 or WP_024298819.1.
- DATP + H2O -> DAMP + H+ + Diphosphate in the cytosol. Nucleoside triphosphate pyrophosphorylase (datp) (EC 3.6.1.19), encoded by WP_036282362.1.
- DAMP + H2O -> Deoxyadenosine + Phosphate in the cytosol. 5'-nucleotidase (dAMP) (EC 3.1.3.89), encoded by WP_024296618.1 or WP_024298819.1.
- GDP + Reduced thioredoxin -> DGDP + H2O + Oxidized thioredoxin in the cytosol. Ribonucleoside-diphosphate reductase (GDP) (EC 1.17.4.1), encoded by WP_024297504.1 or WP_024299189.1.
- ATP + DGDP <-> ADP + DGTP in the cytosol. Nucleoside-diphosphate kinase (ATP:dGDP) (EC 2.7.4.6), encoded by WP_024297919.1.
- DGTP + H2O -> DGMP + H+ + Diphosphate in the cytosol. Nucleoside triphosphate pyrophosphorylase (dgtp) (EC 3.6.1.19), encoded by WP_024296986.1 or WP_036282362.1.
- DGMP + H2O -> Deoxyguanosine + Phosphate in the cytosol. 5'-nucleotidase (dGMP) (EC 3.1.3.89), encoded by WP_024296618.1 or WP_024298819.1.
- Reduced thioredoxin + UDP -> DUDP + H2O + Oxidized thioredoxin in the cytosol. Ribonucleoside-diphosphate reductase (UDP) (EC 1.17.4.1), encoded by WP_024297504.1 or WP_024299189.1.
- ATP + 2 Flavodoxin reduced + 2 H+ -> DATP + 2 Flavodoxin semi oxidized + H2O in the cytosol. Ribonucleoside-triphosphate reductase (ATP) (flavodoxin), no gene assigned.

Genes: WP_024296621.1, WP_029646332.1, WP_024298581.1, WP_024299536.1, WP_024298488.1, WP_024297879.1, WP_024298245.1, WP_024299401.1, WP_024298603.1, WP_024299242.1, WP_024297354.1, WP_024298757.1, WP_024298694.1, WP_024298810.1, WP_024296714.1, WP_024297040.1, WP_024298255.1, WP_024298388.1, WP_024298550.1, WP_024299199.1, WP_024299396.1, WP_024299871.1, WP_084480053.1, WP_084480217.1, WP_024297413.1, WP_024298020.1, WP_029646761.1, WP_024299112.1, WP_024300288.1, WP_024298162.1, WP_024299117.1, WP_024299118.1, WP_024297919.1, WP_024297698.1, WP_024296618.1, WP_024298819.1, WP_024300273.1, WP_024297197.1, WP_024296986.1, WP_036282362.1, WP_029646721.1, WP_024299158.1, WP_024298795.1, WP_084480155.1, WP_024297885.1, WP_024297504.1, WP_024299189.1, WP_024299507.1, WP_024296914.1, WP_024296847.1